Regulation of TP53 Activity

Organism: Danio rerio
Source: Reactome R-DRE-5633007; GO: regulation of signal transduction by p53 class mediator (GO:1901796)

Inferred computationally, by protein orthology, from the curated human pathway; names of forms and residue numbers follow that pathway's proteins.

References, PMID: 23825024, 25641576, 20457558, 19450511

Parent pathway: Transcriptional Regulation by TP53
Contains the pathways:
- Regulation of TP53 Activity through Methylation
- Regulation of TP53 Activity through Association with Co-factors
- Regulation of TP53 Activity through Acetylation
- Regulation of TP53 Activity through Phosphorylation
- Regulation of TP53 Expression and Degradation

Participating genes (sub-pathways included) (119): A0A0N4SUD2, A0A0R4IE41, A0A0R4INQ1, A0A0R4IT14, A0A2R8QPC3, A0A8M9PSF9, E7FBZ0, E7FFQ2, F1QFR1, F1QKB1, akt2, akt3b, atm, atrip, aurka, aurkb, banp, brip1, brpf1, brpf3b, ccna1, ccna2, cdk1, cdk2, cdk5, cdk5r1b, chd4b, csnk2a2b, csnk2b, dyrk2, ehmt2, gatad2ab, hdac1, hipk2, ing2, ing5a, kat5a, kat6a, kmt5aa, mapk11, mapk14a, mapk14b, mapkap1, mapkapk5, mdm2, mdm4, meaf6, mlst8, mre11a, mta2, mtor, nbn, noc2l, pdpk1b, phf20a, pin1, pip4k2aa, pip4k2ca, pip4p1a, plk3, pou4f1, pou4f2, ppp1r13l, prkaa1, prkaa2, prkab1a, prkag1, prkag2b, prkag3b, prmt5, prr5a, rad1, rad17, rad50, rad9a, rad9b, rbbp4, rbbp7, rbbp8, rfc3, rfc4, rfc5, rffl, rhno1, rmi1, rmi2, rpa1, rpa2, rpa3, rps27a, sgk1, smyd2a, ssrp1a, supt16h, taf10, taf11, taf12, taf13, taf15, taf2, taf3, taf5, taf6, taf7, taf8, taf9, tbp, top3a, topbp1, tp53, tp53bp2a, tp53inp1, tp53rk, tp63, tp73, tpx2, ttc5, uba52, ubc